UDP-alpha-D-glucuronate biosynthesis in Streptomyces griseoaurantiacus

Class: Nucleotide-sugar biosynthesis. Proteins placed by automatic annotation (unreviewed entries).

Sub-pathway: UDP-alpha-D-glucuronate from UDP-alpha-D-glucose
Step 1 of 1: UDP-glucose 6-dehydrogenase (EC 1.1.1.22). Genes: OHN36_19930 (A0A1G7UU88)
  UDP-alpha-D-glucose + 2 NAD(+) + H2O = UDP-alpha-D-glucuronate + 2 NADH + 3 H(+) [RHEA:23596]
